Pathway: Teichoic acid biosynthesis - Brevundimonas naejangsanensis
KEGG pathway bne00552
Organism: Brevundimonas naejangsanensis (Prokaryotes > Bacteria > Alphaproteobacteria > Brevundimonas)
The steps and any description are KEGG's general ones. This genome's genes are matched to them by orthology.
Class: Metabolism > Glycan biosynthesis and metabolism

## Reactions
* di-trans,poly-cis-Undecaprenyl diphosphate => di-trans,poly-cis-Undecaprenyl phosphate. di-trans,poly-cis-Undecaprenyl diphosphate + H2O <=> di-trans,poly-cis-Undecaprenyl phosphate + Orthophosphate (R05627, EC 3.6.1.27). Catalysed by undecaprenyl-diphosphatase: DA69_10505; undecaprenyl-diphosphatase: DA69_13720.
* N-Acetyl-alpha-D-glucosaminyl-diphospho-ditrans,octacis-undecaprenol + UDP-N-acetyl-D-mannosamine => N-Acetyl-beta-D-mannosaminyl-(1->4)-N-acetyl-alpha-D-glucosaminyl-diphospho-ditrans,octacis-undecaprenol. UDP-N-acetyl-D-mannosamine + N-Acetyl-alpha-D-glucosaminyl-diphospho-ditrans,octacis-undecaprenol <=> N-Acetyl-beta-D-mannosaminyl-(1->4)-N-acetyl-alpha-D-glucosaminyl-diphospho-ditrans,octacis-undecaprenol + UDP (R06129, EC 2.4.1.187). Catalysed by N-acetylglucosaminyldiphosphoundecaprenol N-acetyl-beta-D-mannosaminyltransferase: DA69_01645.
